Organism: Amborella trichopoda
Source: MapMan bin assignment (PLAZA 5.0)

Genes assigned to this bin (1):
- ATR0743G157

MapMan bin: Cytoskeleton organisation > actin and tubulin folding > Prefoldin co-chaperone complex > component PFD6
Identifier: 20.3.2.6
Parent bin: Cytoskeleton organisation > actin and tubulin folding > Prefoldin co-chaperone complex
